Organism: Granulicatella adiacens FDAARGOS 1477, genome GCF_019931005.1 (Bacilli); 4 of 12 orthologous groups of one pathway present.

- MetL1, Aspartate kinase (COG0527; EC 2.7.2.4): K8O88_RS00910 (WP_005605176.1, 458 aa)
  L-aspartate + ATP = 4-phospho-L-aspartate + ADP
- Asd, Aspartate-semialdehyde dehydrogenase (COG0136; EC 1.2.1.11): K8O88_RS02660 (WP_039849207.1, 330 aa)
  L-aspartate 4-semialdehyde + phosphate + NADP(+) = 4-phospho-L-aspartate + NADPH + H(+)
- AbgB, N-acetyldiaminopimelate deacetylase (COG1473; EC 3.5.1.47): K8O88_RS02470 (WP_005607209.1, 382 aa), K8O88_RS03245 (WP_005607511.1, 388 aa)
  N-acetyl-(2S,6S)-2,6-diaminopimelate + H2O = (2S,6S)-2,6-diaminopimelate + acetate
- ARO8, 2-aminoadipate aminotransferase (COG1167; EC 2.6.1.39): K8O88_RS02130 (WP_005607097.1, 407 aa)
  L-2-aminoadipate + 2-oxoglutarate = 2-oxoadipate + L-glutamate
Not found in this genome: DapA (COG0329), DapB (COG0289), DapD (COG2171), DapF (COG0253), LysA (COG0019), LysX (COG0189), Lys2b (COG3320), Saccharopine reductase (COG1748)

Pathway or system: Lysine biosynthesis.
